L-threonine biosynthesis in Flagellimonas allohymeniacidonis

Class: Amino-acid biosynthesis. Proteins placed by automatic annotation (unreviewed entries).

Sub-pathway: L-threonine from L-aspartate
Step 1 of 5: aspartate kinase (EC 2.7.2.4). Genes: EW142_11190 (A0A4V2HSC7)
  L-aspartate + ATP = 4-phospho-L-aspartate + ADP [RHEA:23776]
Step 1 of 5: aspartate kinase (EC 2.7.2.4); homoserine dehydrogenase (EC 1.1.1.3). Genes: thrA (EW142_09530, A0A4Q8QCM2), thrA (EW142_00550, A0A4Q8QEU0)
  L-aspartate + ATP = 4-phospho-L-aspartate + ADP [RHEA:23776]
  L-homoserine + NAD(+) = L-aspartate 4-semialdehyde + NADH + H(+) [RHEA:15757]
  L-homoserine + NADP(+) = L-aspartate 4-semialdehyde + NADPH + H(+) [RHEA:15761]
Step 2 of 5: aspartate-semialdehyde dehydrogenase (EC 1.2.1.11). Genes: asd (EW142_13485, A0A4V2HSG6)
  L-aspartate 4-semialdehyde + phosphate + NADP(+) = 4-phospho-L-aspartate + NADPH + H(+) [RHEA:24284]
Step 4 of 5: homoserine kinase (EC 2.7.1.39). Genes: thrB (EW142_00545, A0A4Q8QI35)
  L-homoserine + ATP = O-phospho-L-homoserine + ADP + H(+) [RHEA:13985]
Step 5 of 5: threonine synthase (EC 4.2.3.1). Genes: EW142_00540 (A0A4Q8QD13)
  O-phospho-L-homoserine + H2O = L-threonine + phosphate [RHEA:10840]
